L-citrulline degradation

Organism: Prunus persica
Source: PpersicaCyc enzyme list, placed on PMN pathways by enzyme name (computationally predicted pathway/genome database)

Identifier: CITRULLINE-DEG-PWY
Pathway class: Other Amino Acid Degradation
Evidence in the reference record: computational

Summary (from the reference record of this pathway):
General background: The citrulline degradation pathway is widely distributed among prokaryotic organisms but occurs also in eukaryotic organisms, often associated with the degradation of arginine into citrulline (e.g. arginine degradation VI (arginase 2 pathway)). About the pathway: The enzymes of this pathway, as well as arginine deiminase, have also been found in Arabidopsis thaliana, and it was shown that Arabidopsis chloroplasts can metabolize arginine and citrulline all the way to CO2. However, since Arabidopsis rarely encounters exogenous citrulline, it is thought that in this organism the pathway may serve as a means for extracting nitrogen from endogenous sources [PMID 8278506]. Organisms that employ this pathway use the enzyme ornithine carbamoyltransferase to convert L-citrulline to L-ornithine and carbamoyl-phosphate. The latter is then broken into ammonia and CO2 in an ATP-forming reaction, catalyzed by the enzyme carbamate kinase. The ornithine carbamoyltransferase (OTC) has been identified from a T-DNA-tagged mutant of Arabidopsis and has been shown to be encoded by a gene that overlaps with another, unrelated gene (AUL1), one of the rare cases of gene convergence observed in Arabidopsis [PMID 10561504]. Ornithine carbamoyltransferase has also been cloned from other plant sources such as Pisum sativum [PMID 8914525] and Canavalia lineata [PMID 10987149] [PMID 11575720].

Reactions in order:
1. H+ + L-citrulline + phosphate <=> L-ornithine + carbamoyl phosphate (EC 2.1.3.3; ORNCARBAMTRANSFER-RXN)
   enzyme: ornithine carbamoyltransferase, encoded by Prupe.1G376500
2. carbamoyl phosphate + ADP <=> carbamate + ATP (EC 2.7.2; RXN-14196)
   enzyme: carbamate kinase, encoded by Prupe.6G016000, Prupe.6G093800, Prupe.6G163300
3. carbamate + 2 H+ => CO2 + ammonium (EC 4.2.1.104; RXN0-5222; spontaneous)

Genes (4): Prupe.1G376500, Prupe.6G016000, Prupe.6G093800, Prupe.6G163300
